(R)-pantothenate biosynthesis in Trichlorobacter lovleyi SZ

Class: Cofactor biosynthesis. Proteins placed by automatic annotation (unreviewed entries).

Sub-pathway: (R)-pantoate from 3-methyl-2-oxobutanoate
Step 2 of 2: 2-dehydropantoate 2-reductase (EC 1.1.1.169). Genes: Glov_1724 (B3EAK2)
  (R)-pantoate + NADP(+) = 2-dehydropantoate + NADPH + H(+) [RHEA:16233]
